L-threonine degradation via oxydo-reductase pathway in Geofilum rubicundum JCM 15548

Class: Amino-acid degradation. Proteins placed by automatic annotation (unreviewed entries).

Sub-pathway: glycine from L-threonine
Step 1 of 2: L-threonine 3-dehydrogenase (EC 1.1.1.103). Genes: tdh (JCM15548_14733, A0A0E9LSR8)
  L-threonine + NAD(+) = (2S)-2-amino-3-oxobutanoate + NADH + H(+) [RHEA:13161]
Step 2 of 2: glycine C-acetyltransferase (EC 2.3.1.29). Genes: kbl (JCM15548_11970, A0A0E9LWR3)
  glycine + acetyl-CoA = (2S)-2-amino-3-oxobutanoate + CoA [RHEA:20736]
